Aeromonas_bestiarum_S24_bc24_testmultiplegenomes (TheMEMOLab/SalmonMicrobialGenomeAtlas_SMGA): Glycolysis / Gluconeogenesis
Organism: Aeromonas bestiarum
21 reactions and 35 genes.
The model file names no subsystems; reactions are grouped by the subsystem or pathway that their identifiers have in BiGG, VMH, KEGG or MetaCyc, so a group may be only a fragment of its pathway.

1. ATP oxaloacetate carboxy lyase transphosphorylatingphosphoenolpyruvate forming (R_rxn00247), EC 4.1.1.49
   ATP + Oxaloacetate -> ADP + CO2 + Phosphoenolpyruvate  (cytosol)
   Genes: Aeromonas_bestiarum_S24_bc24__testmultiplegenomes.RAST.CDS.124

2. ATP pyruvate 2 O phosphotransferase (R_rxn00148), EC 2.7.1.40
   H+ + ADP + Phosphoenolpyruvate -> ATP + Pyruvate  (cytosol)
   Genes: Aeromonas_bestiarum_S24_bc24__testmultiplegenomes.RAST.CDS.3761 or Aeromonas_bestiarum_S24_bc24__testmultiplegenomes.RAST.CDS.1940

3. pyruvate thiamin diphosphate acetaldehydetransferase decarboxylating (R_rxn00011), EC 1.2.4.1, 2.2.1.6, 4.1.1.1
   H+ + Thiamine diphosphate + Pyruvate -> CO2 + Hydroxy ethyl Thiamin diphosphate  (cytosol)
   Genes: Aeromonas_bestiarum_S24_bc24__testmultiplegenomes.RAST.CDS.4018 or ((Aeromonas_bestiarum_S24_bc24__testmultiplegenomes.RAST.CDS.4300 or Aeromonas_bestiarum_S24_bc24__testmultiplegenomes.RAST.CDS.772) and (Aeromonas_bestiarum_S24_bc24__testmultiplegenomes.RAST.CDS.773 or Aeromonas_bestiarum_S24_bc24__testmultiplegenomes.RAST.CDS.4298)) or Aeromonas_bestiarum_S24_bc24__testmultiplegenomes.RAST.CDS.1123

4. R03270 (R_rxn02342), EC 1.2.4.1
   Hydroxy ethyl Thiamin diphosphate + Lipoamide -> Thiamine diphosphate + S-Acetyldihydrolipoamide  (cytosol)
   Genes: Aeromonas_bestiarum_S24_bc24__testmultiplegenomes.RAST.CDS.1123

5. acetyl CoA enzyme N6 dihydrolipoyllysine S acetyltransferase (R_rxn01871), EC 2.3.1.12
   Coenzyme A + S-Acetyldihydrolipoamide -> Acetyl-CoA + Dihydrolipoamide  (cytosol)
   Genes: Aeromonas_bestiarum_S24_bc24__testmultiplegenomes.RAST.CDS.1124

6. Acetate CoA ligase ADP forming (R_rxn00172), EC 6.2.1.13
   ADP + Phosphate + Acetyl-CoA -> ATP + Coenzyme A + Acetate  (cytosol)
   Genes: Aeromonas_bestiarum_S24_bc24__testmultiplegenomes.RAST.CDS.2810

7. Acetate CoA ligase AMP forming (R_rxn00175), EC 6.2.1.1
   ATP + Coenzyme A + Acetate -> H+ + Diphosphate + AMP + Acetyl-CoA  (cytosol)
   Genes: Aeromonas_bestiarum_S24_bc24__testmultiplegenomes.RAST.CDS.1653 or Aeromonas_bestiarum_S24_bc24__testmultiplegenomes.RAST.CDS.1655 or Aeromonas_bestiarum_S24_bc24__testmultiplegenomes.RAST.CDS.1654

8. 2 phospho D glycerate hydro lyase phosphoenolpyruvate forming (R_rxn00459), EC 4.2.1.11
   D-Glycerate 2-phosphate <-> H2O + Phosphoenolpyruvate  (cytosol)
   Genes: Aeromonas_bestiarum_S24_bc24__testmultiplegenomes.RAST.CDS.4365

9. ethanol NAD plus oxidoreductase (R_rxn00543), EC 1.1.1.1, 1.1.1.71
   Nicotinamide adenine dinucleotide + Ethanol <-> H+ + Nicotinamide adenine dinucleotide - reduced + Acetaldehyde  (cytosol)
   Genes: (Aeromonas_bestiarum_S24_bc24__testmultiplegenomes.RAST.CDS.3614 or Aeromonas_bestiarum_S24_bc24__testmultiplegenomes.RAST.CDS.2450) or Aeromonas_bestiarum_S24_bc24__testmultiplegenomes.RAST.CDS.3563

10. Acetaldehyde NAD plus oxidoreductase (R_rxn00506), EC 1.2.1.3, 1.2.1.5
   H2O + Nicotinamide adenine dinucleotide + Acetaldehyde -> 2 H+ + Nicotinamide adenine dinucleotide - reduced + Acetate  (cytosol)
   Genes: Aeromonas_bestiarum_S24_bc24__testmultiplegenomes.RAST.CDS.462 or Aeromonas_bestiarum_S24_bc24__testmultiplegenomes.RAST.CDS.3559 or Aeromonas_bestiarum_S24_bc24__testmultiplegenomes.RAST.CDS.3891

11. Acetaldehyde NADP plus oxidoreductase (R_rxn00507), EC 1.2.1.3, 1.2.1.4, 1.2.1.5
   H2O + Nicotinamide adenine dinucleotide phosphate + Acetaldehyde -> 2 H+ + Nicotinamide adenine dinucleotide phosphate - reduced + Acetate  (cytosol)
   Genes: Aeromonas_bestiarum_S24_bc24__testmultiplegenomes.RAST.CDS.4071 or (Aeromonas_bestiarum_S24_bc24__testmultiplegenomes.RAST.CDS.868 or Aeromonas_bestiarum_S24_bc24__testmultiplegenomes.RAST.CDS.193)

12. alpha D Glucose 1 phosphate 1 6 phosphomutase (R_rxn00704), EC 5.4.2.2, 5.4.2.5
   D-Glucose 6-phosphate -> D-Glucose 1-phosphate  (cytosol)
   Genes: Aeromonas_bestiarum_S24_bc24__testmultiplegenomes.RAST.CDS.3530

13. 2 Phospho D glycerate 2 3 phosphomutase (R_rxn01106), EC 5.4.2.1, 5.4.2.11, 5.4.2.12
   D-Glycerate 2-phosphate <-> 3-Phospho-D-glycerate  (cytosol)
   Genes: Aeromonas_bestiarum_S24_bc24__testmultiplegenomes.RAST.CDS.2774 or Aeromonas_bestiarum_S24_bc24__testmultiplegenomes.RAST.CDS.407

14. ATP 3 phospho D glycerate 1 phosphotransferase (R_rxn01100), EC 2.7.2.3
   ATP + 3-Phospho-D-glycerate <-> ADP + 3-Phospho-D-glyceroyl phosphate  (cytosol)
   Genes: Aeromonas_bestiarum_S24_bc24__testmultiplegenomes.RAST.CDS.4406

15. D glyceraldehyde 3 phosphate NAD plus oxidoreductase phosphorylating (R_rxn00781), EC 1.2.1.12, 1.2.1.59
   Phosphate + Nicotinamide adenine dinucleotide + Glyceraldehyde 3-phosphate <-> H+ + Nicotinamide adenine dinucleotide - reduced + 3-Phospho-D-glyceroyl phosphate  (cytosol)
   Genes: Aeromonas_bestiarum_S24_bc24__testmultiplegenomes.RAST.CDS.1349

16. D glyceraldehyde 3 phosphate NADP plus oxidoreductase phosphorylating (R_rxn00782), EC 1.2.1.13, 1.2.1.59
   H+ + Nicotinamide adenine dinucleotide phosphate - reduced + 3-Phospho-D-glyceroyl phosphate -> Phosphate + Nicotinamide adenine dinucleotide phosphate + Glyceraldehyde 3-phosphate  (cytosol)
   Genes: Aeromonas_bestiarum_S24_bc24__testmultiplegenomes.RAST.CDS.1636

17. D glyceraldehyde 3 phosphate aldose ketose isomerase (R_rxn00747), EC 5.3.1.1
   Glyceraldehyde 3-phosphate <-> Dihydroxyacetone phosphate  (cytosol)
   Genes: Aeromonas_bestiarum_S24_bc24__testmultiplegenomes.RAST.CDS.1694 or Aeromonas_bestiarum_S24_bc24__testmultiplegenomes.RAST.CDS.2748

18. D glucose 1 epimerase (R_rxn01171), EC 5.1.3.3
   D-Glucose <-> glc_bD  (cytosol)
   Genes: Aeromonas_bestiarum_S24_bc24__testmultiplegenomes.RAST.CDS.837

19. Arbutin 6 phosphate glucohydrolase (R_rxn03481), EC 3.2.1.86
   H2O + Arbutin 6-phosphate -> Beta D glucose 6 phosphate + Hydroquinone  (cytosol)
   Genes: Aeromonas_bestiarum_S24_bc24__testmultiplegenomes.RAST.CDS.3042

20. beta D Glucose 6 phosphate ketol isomerase (R_rxn02380), EC 5.3.1.9
   Beta D glucose 6 phosphate <-> D-Fructose 6-phosphate  (cytosol)
   Genes: Aeromonas_bestiarum_S24_bc24__testmultiplegenomes.RAST.CDS.544

21. Salicin 6 phosphate glucohydrolase (R_rxn03482), EC 3.2.1.86
   H2O + salc6p -> Beta D glucose 6 phosphate + 2 Hydroxymethyl phenol  (cytosol)
   Genes: Aeromonas_bestiarum_S24_bc24__testmultiplegenomes.RAST.CDS.3042

Genes: Aeromonas_bestiarum_S24_bc24__testmultiplegenomes.RAST.CDS.4018, Aeromonas_bestiarum_S24_bc24__testmultiplegenomes.RAST.CDS.4300, Aeromonas_bestiarum_S24_bc24__testmultiplegenomes.RAST.CDS.772, Aeromonas_bestiarum_S24_bc24__testmultiplegenomes.RAST.CDS.773, Aeromonas_bestiarum_S24_bc24__testmultiplegenomes.RAST.CDS.4298, Aeromonas_bestiarum_S24_bc24__testmultiplegenomes.RAST.CDS.1123, Aeromonas_bestiarum_S24_bc24__testmultiplegenomes.RAST.CDS.3761, Aeromonas_bestiarum_S24_bc24__testmultiplegenomes.RAST.CDS.1940, Aeromonas_bestiarum_S24_bc24__testmultiplegenomes.RAST.CDS.2810, Aeromonas_bestiarum_S24_bc24__testmultiplegenomes.RAST.CDS.1653, Aeromonas_bestiarum_S24_bc24__testmultiplegenomes.RAST.CDS.1655, Aeromonas_bestiarum_S24_bc24__testmultiplegenomes.RAST.CDS.1654, Aeromonas_bestiarum_S24_bc24__testmultiplegenomes.RAST.CDS.124, Aeromonas_bestiarum_S24_bc24__testmultiplegenomes.RAST.CDS.4365, Aeromonas_bestiarum_S24_bc24__testmultiplegenomes.RAST.CDS.462, Aeromonas_bestiarum_S24_bc24__testmultiplegenomes.RAST.CDS.3559, Aeromonas_bestiarum_S24_bc24__testmultiplegenomes.RAST.CDS.3891, Aeromonas_bestiarum_S24_bc24__testmultiplegenomes.RAST.CDS.4071, Aeromonas_bestiarum_S24_bc24__testmultiplegenomes.RAST.CDS.868, Aeromonas_bestiarum_S24_bc24__testmultiplegenomes.RAST.CDS.193, Aeromonas_bestiarum_S24_bc24__testmultiplegenomes.RAST.CDS.3614, Aeromonas_bestiarum_S24_bc24__testmultiplegenomes.RAST.CDS.2450, Aeromonas_bestiarum_S24_bc24__testmultiplegenomes.RAST.CDS.3563, Aeromonas_bestiarum_S24_bc24__testmultiplegenomes.RAST.CDS.3530, Aeromonas_bestiarum_S24_bc24__testmultiplegenomes.RAST.CDS.1694, Aeromonas_bestiarum_S24_bc24__testmultiplegenomes.RAST.CDS.2748, Aeromonas_bestiarum_S24_bc24__testmultiplegenomes.RAST.CDS.1349, Aeromonas_bestiarum_S24_bc24__testmultiplegenomes.RAST.CDS.1636, Aeromonas_bestiarum_S24_bc24__testmultiplegenomes.RAST.CDS.4406, Aeromonas_bestiarum_S24_bc24__testmultiplegenomes.RAST.CDS.2774, Aeromonas_bestiarum_S24_bc24__testmultiplegenomes.RAST.CDS.407, Aeromonas_bestiarum_S24_bc24__testmultiplegenomes.RAST.CDS.837, Aeromonas_bestiarum_S24_bc24__testmultiplegenomes.RAST.CDS.1124, Aeromonas_bestiarum_S24_bc24__testmultiplegenomes.RAST.CDS.544, Aeromonas_bestiarum_S24_bc24__testmultiplegenomes.RAST.CDS.3042